Photosynthesis > photophosphorylation > chlororespiration > non-heme diiron quinol oxidase (PTOX)
Physcomitrium patens, MapMan bin assignment (MapMan store resource 542)

Identifier: 1.1.8.2
Parent bin: Photosynthesis > photophosphorylation > chlororespiration

Genes assigned to this bin (3):
- pp3c1_30120v3.1
- pp3c27_6780v3.1
- pp3c2_11230v3.1
